A6KRP0
Organism: Rattus norvegicus (translated from human by orthology)
Identifier: A6KRP0

Regulation collected from pathway and interaction resources:
A0A0G2JSI8 regulates transcription of A6KRP0 [HTRIdb; PMID 20610535]
Foxp3 regulates transcription of A6KRP0 [HTRIdb; PMID 20554955]
Sfpq represses transcription of A6KRP0 [ExTRI, TRRUST; PMID 24173718]